Pathway: Folate biosynthesis - Sorex araneus (European shrew)
KEGG pathway sara00790
Organism: Sorex araneus (European shrew) (Eukaryotes > Animals > Mammals > Eulipotyphla)
Derived from the reference map by orthology, which does not show that the pathway is active here.
Class: Metabolism > Metabolism of cofactors and vitamins

Tetrahydrobiopterin biosynthesis, GTP => BH4 (module M00842, complete in this genome)
Step 1: GTP => Formamidopyrimidine nucleoside triphosphate. GTP + H2O <=> Formamidopyrimidine nucleoside triphosphate (R00428, EC 3.5.4.16). Catalysed by GTP cyclohydrolase IA: GCH1 (101542102).
Step 2: Formamidopyrimidine nucleoside triphosphate => 2,5-Diaminopyrimidine nucleoside triphosphate. Formamidopyrimidine nucleoside triphosphate + H2O <=> 2,5-Diaminopyrimidine nucleoside triphosphate + Formate (R05046, EC 3.5.4.16). Catalysed by GTP cyclohydrolase IA: GCH1.
Step 3: 2,5-Diaminopyrimidine nucleoside triphosphate <=> 2,5-Diamino-6-(5'-triphosphoryl-3',4'-trihydroxy-2'-oxopentyl)-amino-4-oxopyrimidine (R05048, EC 3.5.4.16). Catalysed by GTP cyclohydrolase IA: GCH1.
Step 4: 2,5-Diamino-6-(5'-triphosphoryl-3',4'-trihydroxy-2'-oxopentyl)-amino-4-oxopyrimidine => 7,8-Dihydroneopterin 3'-triphosphate. 7,8-Dihydroneopterin 3'-triphosphate + H2O <=> 2,5-Diamino-6-(5'-triphosphoryl-3',4'-trihydroxy-2'-oxopentyl)-amino-4-oxopyrimidine (R04639, EC 3.5.4.16). Catalysed by GTP cyclohydrolase IA: GCH1.
Step 5: 7,8-Dihydroneopterin 3'-triphosphate => 6-Pyruvoyltetrahydropterin. 7,8-Dihydroneopterin 3'-triphosphate <=> 6-Pyruvoyltetrahydropterin + Triphosphate (R04286, EC 4.2.3.12). Catalysed by 6-pyruvoyltetrahydropterin/6-carboxytetrahydropterin synthase: PTS (101539051).
Step 6: 6-Pyruvoyltetrahydropterin => Tetrahydrobiopterin. Tetrahydrobiopterin + 2 NADP+ <=> 6-Pyruvoyltetrahydropterin + 2 NADPH + 2 H+ (R08208, EC 1.1.1.153). Catalysed by sepiapterin reductase: SPR (101538260).

Molybdenum cofactor biosynthesis, GTP => molybdenum cofactor (module M00880, complete in this genome)
Step 1: GTP => (8S)-3',8-Cyclo-7,8-dihydroguanosine 5'-triphosphate. GTP + S-Adenosyl-L-methionine + Reduced acceptor <=> (8S)-3',8-Cyclo-7,8-dihydroguanosine 5'-triphosphate + 5'-Deoxyadenosine + L-Methionine + Acceptor (R09394, EC 4.1.99.22). Catalysed by GTP 3',8-cyclase / cyclic pyranopterin monophosphate synthase: MOCS1 (101547267).
Step 2: (8S)-3',8-Cyclo-7,8-dihydroguanosine 5'-triphosphate => Precursor Z. (8S)-3',8-Cyclo-7,8-dihydroguanosine 5'-triphosphate + H2O <=> Precursor Z + Diphosphate (R11372, EC 4.6.1.17). Catalysed by GTP 3',8-cyclase / cyclic pyranopterin monophosphate synthase: MOCS1.
Step 3: Precursor Z => Molybdopterin. Precursor Z + 2 Thiocarboxy-[sulfur-carrier protein] <=> Molybdopterin + 2 Sulfur-carrier protein (R09395, EC 2.8.1.12). Catalysed by molybdopterin synthase catalytic subunit: MOCS2 (101547681).
Step 4: Molybdopterin => Adenylated molybdopterin. ATP + Molybdopterin <=> Diphosphate + Adenylated molybdopterin (R09726, EC 2.7.7.75). Catalysed by gephyrin: GPHN (101553354).
Step 5: Adenylated molybdopterin => Molybdoenzyme molybdenum cofactor. Adenylated molybdopterin + Molybdate <=> Molybdoenzyme molybdenum cofactor + AMP + H2O (R09735, EC 2.10.1.1). Catalysed by gephyrin: GPHN.

Tetrahydrofolate biosynthesis, GTP => THF (module M00126, partly present)
Step 1: GTP => Formamidopyrimidine nucleoside triphosphate. Reaction R00428 (GCH1), as in step 1 of module M00842.
Step 2: Formamidopyrimidine nucleoside triphosphate => 2,5-Diaminopyrimidine nucleoside triphosphate. Reaction R05046 (GCH1), as in step 2 of module M00842.
Step 3: 2,5-Diaminopyrimidine nucleoside triphosphate => 2,5-Diamino-6-(5'-triphosphoryl-3',4'-trihydroxy-2'-oxopentyl)-amino-4-oxopyrimidine. Reaction R05048 (GCH1), as in step 3 of module M00842.
Step 4: 2,5-Diamino-6-(5'-triphosphoryl-3',4'-trihydroxy-2'-oxopentyl)-amino-4-oxopyrimidine => 7,8-Dihydroneopterin 3'-triphosphate. Reaction R04639 (GCH1), as in step 4 of module M00842.
Step 5: 7,8-Dihydroneopterin 3'-triphosphate => Dihydroneopterin phosphate. Reaction R04638. No gene is listed for this step.
Step 6: Dihydroneopterin phosphate => 7,8-Dihydroneopterin. Reaction R04621. No gene is listed for this step.
* Alternative to steps 5-6: 7,8-Dihydroneopterin 3'-triphosphate => 7,8-Dihydroneopterin. 7,8-Dihydroneopterin 3'-triphosphate + 3 H2O <=> 7,8-Dihydroneopterin + 3 Orthophosphate (R04620, EC 3.1.3.1). Catalysed by alkaline phosphatase: ALPL (101548106), ALPI (101549990).
Step 7: 7,8-Dihydroneopterin => 6-(Hydroxymethyl)-7,8-dihydropterin. Reaction R03504. No gene is listed for this step.
Step 8: 6-(Hydroxymethyl)-7,8-dihydropterin => 6-Hydroxymethyl-7,8-dihydropterin diphosphate. Reaction R03503. No gene is listed for this step.
Step 9: From the product of step 7: 6-(Hydroxymethyl)-7,8-dihydropterin => Dihydropteroate. Reaction R03066. No gene is listed for this step.
Step 10: From the product of step 8: 6-Hydroxymethyl-7,8-dihydropterin diphosphate => Dihydropteroate. Reaction R03067. No gene is listed for this step.
Step 11: Dihydropteroate => Dihydrofolate. ATP + Dihydropteroate + L-Glutamate <=> ADP + Orthophosphate + Dihydrofolate (R02237, EC 6.3.2.17). Catalysed by folylpolyglutamate synthase: FPGS (101542149).
Step 12: Dihydrofolate <=> Tetrahydrofolate. Tetrahydrofolate + NAD+ <=> Dihydrofolate + NADH + H+ (R00936, EC 1.5.1.3). Catalysed by dihydrofolate reductase: DHFR (101546736). Alternatively: Tetrahydrofolate + NADP+ <=> Dihydrofolate + NADPH + H+ (R00939, EC 1.5.1.3). Catalysed by dihydrofolate reductase: DHFR.

Further reactions
* 7,8-Dihydroneopterin 3'-triphosphate => 6-Carboxy-5,6,7,8-tetrahydropterin. 7,8-Dihydroneopterin 3'-triphosphate + H2O <=> 6-Carboxy-5,6,7,8-tetrahydropterin + Acetaldehyde + Triphosphate (R09959, EC 4.1.2.50). Catalysed by 6-pyruvoyltetrahydropterin/6-carboxytetrahydropterin synthase: PTS.
* Dihydrofolate <=> Folate. Dihydrofolate + NAD+ <=> Folate + NADH + H+ (R02235, EC 1.5.1.3). Catalysed by dihydrofolate reductase: DHFR.
* Folate => Tetrahydrofolate. Tetrahydrofolate + 2 NAD+ <=> Folate + 2 NADH + 2 H+ (R00937, EC 1.5.1.3). Catalysed by dihydrofolate reductase: DHFR.
* Tetrahydrofolate <=> THF-L-glutamate. ATP + Tetrahydrofolate + L-Glutamate <=> ADP + Orthophosphate + THF-L-glutamate (R00942, EC 6.3.2.17). Catalysed by folylpolyglutamate synthase: FPGS.
* Folate => Tetrahydrofolate. Tetrahydrofolate + 2 NADP+ <=> Folate + 2 NADPH + 2 H+ (R00940, EC 1.5.1.3). Catalysed by dihydrofolate reductase: DHFR.
* Dihydrofolate <=> Folate. Dihydrofolate + NADP+ <=> Folate + NADPH + H+ (R02236, EC 1.5.1.3). Catalysed by dihydrofolate reductase: DHFR.
* 6-Pyruvoyltetrahydropterin => 6-Lactoyl-5,6,7,8-tetrahydropterin. 6-Lactoyl-5,6,7,8-tetrahydropterin + NADP+ <=> 6-Pyruvoyltetrahydropterin + NADPH + H+ (R04285, EC 1.1.1.184, 1.1.1.21). Catalysed by aldehyde reductase: AKR1B10 (101557794), AKR1B1 (101558060); carbonyl reductase 1: CBR1 (101540843).
* 6-Lactoyl-5,6,7,8-tetrahydropterin => Tetrahydrobiopterin. Tetrahydrobiopterin + NADP+ <=> 6-Lactoyl-5,6,7,8-tetrahydropterin + NADPH + H+ (R01813, EC 1.1.1.153). Catalysed by sepiapterin reductase: SPR.
* Tetrahydrobiopterin => 4a-Hydroxytetrahydrobiopterin. L-Phenylalanine + Tetrahydrobiopterin + Oxygen <=> L-Tyrosine + 4a-Hydroxytetrahydrobiopterin (R07211, EC 1.14.16.1). Catalysed by phenylalanine-4-hydroxylase: PAH (101554809).
* 4a-Hydroxytetrahydrobiopterin => Dihydrobiopterin. 4a-Hydroxytetrahydrobiopterin <=> Dihydrobiopterin + H2O (R04734, EC 4.2.1.96). Catalysed by 4a-hydroxytetrahydrobiopterin dehydratase: PCBD1 (101546745).
* Tetrahydrobiopterin => 4a-Hydroxytetrahydrobiopterin. L-Tyrosine + Tetrahydrobiopterin + Oxygen <=> 3,4-Dihydroxy-L-phenylalanine + 4a-Hydroxytetrahydrobiopterin (R07212, EC 1.14.16.2). Catalysed by tyrosine 3-monooxygenase: TH (101541321).
* Tetrahydrobiopterin => 4a-Hydroxytetrahydrobiopterin. L-Tryptophan + Tetrahydrobiopterin + Oxygen <=> 5-Hydroxy-L-tryptophan + 4a-Hydroxytetrahydrobiopterin (R07213, EC 1.14.16.4). Catalysed by tryptophan 5-monooxygenase: TPH1 (101549071), TPH2 (101551893).
* 7,8-Dihydrobiopterin => Tetrahydrobiopterin. Tetrahydrobiopterin + NADP+ <=> 7,8-Dihydrobiopterin + NADPH + H+ (R11765, EC 1.5.1.3). Catalysed by dihydrofolate reductase: DHFR.
* Sepiapterin => 7,8-Dihydrobiopterin. 7,8-Dihydrobiopterin + NADP+ <=> Sepiapterin + NADPH + H+ (R02975, EC 1.1.1.153, 1.1.1.184). Catalysed by sepiapterin reductase: SPR; carbonyl reductase 1: CBR1.
* 6-Pyruvoyltetrahydropterin => 6-(1'-Hydroxy-2'-oxopropyl)-tetrahydropterin. 6-(1'-Hydroxy-2'-oxopropyl)-tetrahydropterin + NADP+ <=> 6-Pyruvoyltetrahydropterin + NADPH + H+ (R11763, EC 1.1.1.153, 1.1.1.213). Catalysed by sepiapterin reductase: SPR; aldo-keto reductase family 1 member C3: 101543981, 101545704, 101551007, 101551999, 101555320, 101555749.
* 6-(1'-Hydroxy-2'-oxopropyl)-tetrahydropterin => Tetrahydrobiopterin. Tetrahydrobiopterin + NADP+ <=> 6-(1'-Hydroxy-2'-oxopropyl)-tetrahydropterin + NADPH + H+ (R11764, EC 1.1.1.21). Catalysed by aldehyde reductase: AKR1B10, AKR1B1.
* Molybdoenzyme molybdenum cofactor => Thio-molybdenum cofactor. Molybdoenzyme molybdenum cofactor + L-Cysteine + Reduced acceptor + H+ <=> Thio-molybdenum cofactor + L-Alanine + H2O + Acceptor (R11583, EC 2.8.1.9). Catalysed by molybdenum cofactor sulfurtransferase: MOCOS (101553248).
* THF-polyglutamate <=> THF-polyglutamate. ATP + THF-polyglutamate(n) + L-Glutamate <=> ADP + Orthophosphate + THF-polyglutamate(n+1) (R04241, EC 6.3.2.17). Catalysed by folylpolyglutamate synthase: FPGS.
* THF-polyglutamate => Tetrahydrofolate. THF-polyglutamate + (n-1) H2O <=> Tetrahydrofolate + (n-1) L-Glutamate (R04242, EC 3.4.19.9). Catalysed by gamma-glutamyl hydrolase: GGH (101544129), 105943532.

Modules complete in this genome
* Tetrahydrobiopterin biosynthesis, GTP => BH4 (M00842)
* Molybdenum cofactor biosynthesis, GTP => molybdenum cofactor (M00880)
